Protoporphyrin-IX biosynthesis in Pseudidiomarina aquimaris

Class: Porphyrin-containing compound metabolism. Proteins placed by automatic annotation (unreviewed entries).

Sub-pathway: 5-aminolevulinate from L-glutamyl-tRNA(Glu)
Step 1 of 2: glutamyl-tRNA reductase (EC 1.2.1.70). Genes: hemA (CWE21_11965, A0A432XBR3)
  (S)-4-amino-5-oxopentanoate + tRNA(Glu) + NADP(+) = L-glutamyl-tRNA(Glu) + NADPH + H(+) [RHEA:12344]
Step 2 of 2: glutamate-1-semialdehyde 2,1-aminomutase (EC 5.4.3.8). Genes: hemL (CWE21_08370, A0A432XEN1)
  (S)-4-amino-5-oxopentanoate = 5-aminolevulinate [RHEA:14265]

Sub-pathway: coproporphyrinogen-III from 5-aminolevulinate
Step 1 of 4: porphobilinogen synthase (EC 4.2.1.24). Genes: CWE21_06510 (A0A432XHG5)
  2 5-aminolevulinate = porphobilinogen + 2 H2O + H(+) [RHEA:24064]
Step 2 of 4: hydroxymethylbilane synthase (EC 2.5.1.61). Genes: hemC (CWE21_11800, A0A432XCG0)
  4 porphobilinogen + H2O = hydroxymethylbilane + 4 NH4(+) [RHEA:13185]
Step 3 of 4: uroporphyrinogen-III synthase (EC 4.2.1.75). Genes: CWE21_11805 (A0A432XCQ2)
  hydroxymethylbilane = uroporphyrinogen III + H2O [RHEA:18965]
Step 4 of 4: uroporphyrinogen decarboxylase (EC 4.1.1.37). Genes: hemE (CWE21_06145, A0A432XH95)
  uroporphyrinogen III + 4 H(+) = coproporphyrinogen III + 4 CO2 [RHEA:19865]

Sub-pathway: protoporphyrinogen-IX from coproporphyrinogen-III (AdoMet route)
Step 1 of 1: coproporphyrinogen dehydrogenase (EC 1.3.98.3). Genes: hemN (CWE21_11545, A0A432XCG8)
  coproporphyrinogen III + 2 S-adenosyl-L-methionine = protoporphyrinogen IX + 2 5'-deoxyadenosine + 2 L-methionine + 2 CO2 [RHEA:15425]

Sub-pathway: protoporphyrinogen-IX from coproporphyrinogen-III (O2 route)
Step 1 of 1: coproporphyrinogen oxidase (EC 1.3.3.3). Genes: hemF (CWE21_10040, A0A432XE61)
  coproporphyrinogen III + O2 + 2 H(+) = protoporphyrinogen IX + 2 CO2 + 2 H2O [RHEA:18257]

Sub-pathway: protoporphyrin-IX from protoporphyrinogen-IX
Step 1 of 1. Genes: CWE21_08380 (A0A432XEZ0)
  protoporphyrinogen IX + 3 A = protoporphyrin IX + 3 AH2 [RHEA:62000]
